A KEGG organism pathway
Organism: Tistrella bauzanensis L16
Genes are placed on KEGG's reference pathway by orthology. The organism may not use every step.
Only part of this genome's gene assignments is listed here.

Reaction sequence 1 (genes listed for only part of it):
(1) D-Fructose 6-phosphate => D-Glucosamine 6-phosphate. Reaction R00768.
(2) D-Glucosamine 6-phosphate <=> alpha-D-Glucosamine 1-phosphate. Reaction R02060.
(3) alpha-D-Glucosamine 1-phosphate => N-Acetyl-alpha-D-glucosamine 1-phosphate. Acetyl-CoA + alpha-D-Glucosamine 1-phosphate <=> CoA + N-Acetyl-alpha-D-glucosamine 1-phosphate (R05332, EC 2.3.1.157). Catalysed by bifunctional UDP-N-acetylglucosamine pyrophosphorylase / glucosamine-1-phosphate N-acetyltransferase: glmU (P7L64_20425).
(4) N-Acetyl-alpha-D-glucosamine 1-phosphate => UDP-N-acetyl-alpha-D-glucosamine. UTP + N-Acetyl-alpha-D-glucosamine 1-phosphate <=> Diphosphate + UDP-N-acetyl-alpha-D-glucosamine (R00416, EC 2.7.7.23). Catalysed by bifunctional UDP-N-acetylglucosamine pyrophosphorylase / glucosamine-1-phosphate N-acetyltransferase: glmU.

The pathway described above: Amino sugar and nucleotide sugar metabolism - Tistrella bauzanensis L16
KEGG pathway tbj00520
Class: Metabolism > Glycan biosynthesis and metabolism

Modules complete in this genome:
- UDP-GlcNAc biosynthesis, prokaryotes, Fru-6P => UDP-GlcNAc (M00909)
- UDP-MurNAc biosynthesis, Fru-6P => UDP-MurNAc (M00995)
